One subsystem of EMBL GEMs Thermobifida halotolerans YIM 90462, a genome-scale metabolic model of Thermobifida halotolerans YIM 90462: 13 reactions and 11 genes.
The model file names no subsystems; reactions are grouped by the subsystem or pathway that their identifiers have in BiGG, VMH, KEGG or MetaCyc, so a group may be only a fragment of its pathway.

reaction | equation | compartment | EC | gene rule | PMID
Glycolaldehyde dehydrogenase | Glycolaldehyde + H2O + NAD+ -> Glycolate + 2 H+ + NADH | cytosol | 1.2.1.21 | WP_068692382.1 or WP_068692907.1 or WP_084012731.1 | -
2-amino-4-hydroxy-6-hydroxymethyldihydropteridine diphosphokinase | ATP + 2 Amino 4 hydroxy 6 hydroxymethyl 7 8 dihydropteridine -> AMP + H+ + 2 Amino 4 hydroxy 6 hydroxymethyl 7 8 dihydropteridine diphosphate | cytosol | - | WP_068691138.1 | -
Dihydropteroate synthase | 4-Aminobenzoate + 2 Amino 4 hydroxy 6 hydroxymethyl 7 8 dihydropteridine diphosphate -> Dihydropteroate + Diphosphate | cytosol | 2.5.1.15 | WP_068689243.1 or WP_068691351.1 | -
Methylenetetrahydrofolate dehydrogenase (NADP) | 5,10-Methylenetetrahydrofolate + NADP+ <-> 5,10-Methenyltetrahydrofolate + NADPH | cytosol | 1.5.1.5 | WP_068693276.1 | -
Methenyltetrahydrofolate cyclohydrolase | H2O + 5,10-Methenyltetrahydrofolate <-> 10-Formyltetrahydrofolate + H+ | cytosol | 3.5.4.9 | WP_068693276.1 | -
Formyltetrahydrofolate deformylase | 10-Formyltetrahydrofolate + H2O -> Formate + H+ + 5,6,7,8-Tetrahydrofolate | cytosol | 3.5.1.10 | WP_068688491.1 | -
Tetrahydrofolate aminomethyltransferase | H2O + 5,10-Methenyltetrahydrofolate -> 5-Formyltetrahydrofolate + H+ | cytosol | 2.1.2.10 | - | -
Aminomethyltransferase | 5-Formyltetrahydrofolate + H+ -> H2O + 5,10-Methenyltetrahydrofolate | cytosol | 2.1.2.10 | WP_068688502.1 | -
5 formethyltetrahydrofolate cyclo ligase | 5-Formyltetrahydrofolate + ATP -> ADP + 5,10-Methenyltetrahydrofolate + Phosphate | cytosol | 6.3.3.2 | WP_068687409.1 | -
Methylenetetrahydrofolate dehydrogenase  NAD | 5,10-Methylenetetrahydrofolate + NAD+ -> 5,10-Methenyltetrahydrofolate + NADH | cytosol | 1.5.1.15 | WP_068693276.1 | -
5,10-methylenetetrahydrofolate reductase (NADH) | 2 H+ + 5,10-Methylenetetrahydrofolate + NADH -> 5-Methyltetrahydrofolate + NAD+ | cytosol | 1.5.1.20 | WP_068689850.1 | -
5,10-methylenetetrahydrofolate reductase (NADH) | H+ + 5,10-Methylenetetrahydrofolate + NADH -> 5-Methyltetrahydrofolate + NAD+ | cytosol | 1.5.1.20 | WP_068689850.1 | -
5 10 methylenetetrahydrofolatereductase  NADPH | 2 H+ + 5,10-Methylenetetrahydrofolate + NADPH -> 5-Methyltetrahydrofolate + NADP+ | cytosol | 1.5.1.20 | WP_068689850.1 | -

Subsystem: Folate Metabolism